One subsystem of Path2Models BMID000000141350, a genome-scale metabolic model of Serratia sp. AS12: 9 reactions.
The model assigns no subsystems; reactions are grouped by the KEGG pathway of their KEGG reaction, so a group may be only a fragment of its pathway. Arrows are two-way because the pipeline did not curate directions.

1. R07494, EC 1.1.1.170
   CO(2) + 3-dehydro-4-methylzymosterol + NADPH <-> 4α-carboxy-4β-methyl-5α-cholesta-8,24-dien-3β-ol + NADP(+)  (intracellular)

2. cholesterol:NADP+ Delta24-oxidoreductase, EC 1.3.1.72
   H(+) + NADPH + desmosterol <-> cholesterol + NADP(+)  (intracellular)

3. Cholesterol:NADP+ delta7-oxidoreductase, EC 1.3.1.21
   H(+) + NADPH + cholesta-5,7-dien-3beta-ol <-> cholesterol + NADP(+)  (intracellular)

4. 5alpha-cholest-7-en-3beta-ol, NADPH:oxygen 5-oxidoreductase, EC 1.14.21.6, 1.3.3.2
   2 H2O + NADP(+) + cholesta-5,7-dien-3beta-ol <-> H(+) + dioxygen + NADPH + 5alpha-cholest-7-en-3beta-ol  (intracellular)

5. lanosterol D24-reductase, EC 1.3.1.72
   H(+) + NADPH + 5alpha-cholesta-7,24-dien-3beta-ol <-> NADP(+) + 5alpha-cholest-7-en-3beta-ol  (intracellular)

6. 5alpha-Cholest-7-en-3beta-ol delta7-delta8-isomerase, EC 5.3.3.5
   5alpha-cholest-8-en-3beta-ol <-> 5alpha-cholest-7-en-3beta-ol  (intracellular)

7. 4alpha-methylzymosterol:NADP+ 3-oxidoreductase, EC 1.1.1.270
   H(+) + 3-dehydro-4-methylzymosterol + NADPH <-> 4alpha-methylzymosterol + NADP(+)  (intracellular)

8. 4,4-dimethyl-5a-cholesta-8,24-dien-3b-ol:NADP+ D14-oxidoreductase, EC 1.3.1.70
   H(+) + 4,4-dimethyl-5alpha-cholesta-8,14,24-trien-3beta-ol + NADPH <-> NADP(+) + 14-demethyllanosterol  (intracellular)

9. delta8,24-Cholestadien-3beta-ol delta7-delta8-isomerase, EC 1.1.1.53, 5.3.3.1, 5.3.3.5
   5alpha-cholesta-7,24-dien-3beta-ol <-> zymosterol  (intracellular)

Subsystem: Steroid biosynthesis